Pathway: Alanine, aspartate and glutamate metabolism - Trypanosoma cruzi
KEGG pathway tcr00250
Organism: Trypanosoma cruzi (Eukaryotes > Protists > Euglenozoa > Kinetoplasts)
Genes are placed on KEGG's reference pathway by orthology. The organism may not use every step.
Class: Metabolism > Amino acid metabolism

Reactions
* Succinate semialdehyde => Succinate. Succinate semialdehyde + NAD+ + H2O <=> Succinate + NADH + H+ (R00713, EC 1.2.1.16). Catalysed by succinate-semialdehyde dehydrogenase / glutarate-semialdehyde dehydrogenase: 507641.60.
* Succinate semialdehyde => Succinate. Succinate semialdehyde + NADP+ + H2O <=> Succinate + NADPH + H+ (R00714, EC 1.2.1.16, 1.2.1.79). Catalysed by succinate-semialdehyde dehydrogenase / glutarate-semialdehyde dehydrogenase: 507641.60.
* L-Glutamate <=> Ammonia + 2-Oxoglutarate. L-Glutamate + NADP+ + H2O <=> 2-Oxoglutarate + Ammonia + NADPH + H+ (R00248, EC 1.4.1.4). Catalysed by glutamate dehydrogenase (NADP+): 507875.20, 508111.30.
* L-Glutamate => L-Glutamine. ATP + L-Glutamate + Ammonia <=> ADP + Orthophosphate + L-Glutamine (R00253, EC 6.3.1.2). Catalysed by glutamine synthetase: 503405.10, 508175.370.
* L-Glutamine => Ammonia + L-Glutamate. L-Glutamine + H2O <=> L-Glutamate + Ammonia (R00256, EC 6.3.5.5). Catalysed by carbamoyl-phosphate synthase: 508373.10.
* L-Glutamine => Carbamoyl phosphate. 2 ATP + L-Glutamine + HCO3- + H2O <=> 2 ADP + Orthophosphate + L-Glutamate + Carbamoyl phosphate (R00575, EC 6.3.5.5). Catalysed by carbamoyl-phosphate synthase: 508373.10.
* 2-Oxoglutaramate => 2-Oxoglutarate. 2-Oxoglutaramate + H2O <=> 2-Oxoglutarate + Ammonia (R00269, EC 3.5.1.3). Catalysed by omega-amidase: 509979.150.
* L-Glutamine => D-Glucosamine 6-phosphate. L-Glutamine + D-Fructose 6-phosphate <=> L-Glutamate + D-Glucosamine 6-phosphate (R00768, EC 2.6.1.16). Catalysed by glutamine---fructose-6-phosphate transaminase (isomerizing): 510303.200.
* (S)-1-Pyrroline-5-carboxylate <=> L-Glutamate. (S)-1-Pyrroline-5-carboxylate + NAD+ + 2 H2O <=> L-Glutamate + NADH + H+ (R00707, EC 1.2.1.88). Catalysed by 1-pyrroline-5-carboxylate dehydrogenase: 510943.50.
* (S)-1-Pyrroline-5-carboxylate <=> L-Glutamate. (S)-1-Pyrroline-5-carboxylate + NADP+ + 2 H2O <=> L-Glutamate + NADPH + H+ (R00708, EC 1.2.1.88). Catalysed by 1-pyrroline-5-carboxylate dehydrogenase: 510943.50.
* L-Alanine <=> Pyruvate. L-Alanine + 2-Oxoglutarate <=> Pyruvate + L-Glutamate (R00258, EC 2.6.1.2). Catalysed by alanine transaminase: 506529.420, 506529.430, 510889.120, 510889.140.
* 2-Oxosuccinamate => Oxaloacetate. 2-Oxosuccinamate + H2O <=> Oxaloacetate + Ammonia (R00348, EC 3.5.1.3). Catalysed by omega-amidase: 509979.150.
* L-Aspartate <=> Oxaloacetate. L-Aspartate + 2-Oxoglutarate <=> Oxaloacetate + L-Glutamate (R00355, EC 2.6.1.1). Catalysed by aspartate aminotransferase, cytoplasmic: 503679.10, 503841.70; aspartate aminotransferase, mitochondrial: 510945.70.
* L-Aspartate => L-Asparagine. ATP + L-Aspartate + Ammonia <=> AMP + Diphosphate + L-Asparagine (R00483, EC 6.3.1.1). Catalysed by aspartate--ammonia ligase: 503625.10, 503899.90.
* L-Asparagine => L-Aspartate. L-Asparagine + H2O <=> L-Aspartate + Ammonia (R00485, EC 3.5.1.1). Catalysed by L-asparaginase: 504147.110, 510823.80.
* L-Aspartate => N6-(1,2-Dicarboxyethyl)-AMP. GTP + IMP + L-Aspartate <=> GDP + Orthophosphate + N6-(1,2-Dicarboxyethyl)-AMP (R01135, EC 6.3.4.4). Catalysed by adenylosuccinate synthase: 508731.60, 509683.80.
* N6-(1,2-Dicarboxyethyl)-AMP => Fumarate. N6-(1,2-Dicarboxyethyl)-AMP <=> Fumarate + AMP (R01083, EC 4.3.2.2). Catalysed by adenylosuccinate lyase: 503855.30, 510337.30.
* L-Aspartate => N-Carbamoyl-L-aspartate. Carbamoyl phosphate + L-Aspartate <=> Orthophosphate + N-Carbamoyl-L-aspartate (R01397, EC 2.1.3.2). Catalysed by aspartate carbamoyltransferase catalytic subunit: 507091.50, 508375.30, 511643.30, 511923.110.

Compounds on the reference map, across all species
Ammonia; Pyruvate; L-Glutamate; 2-Oxoglutarate; Oxaloacetate; L-Alanine; Succinate; L-Aspartate; L-Glutamine; Fumarate; L-Asparagine; Citrate; Carbamoyl phosphate; Succinate semialdehyde; 4-Aminobutanoate; D-Glucosamine 6-phosphate; D-Aspartate; N-Carbamoyl-L-aspartate; 2-Oxoglutaramate; N-Acetyl-L-aspartate; 2-Oxosuccinamate; 5-Phosphoribosylamine; N-(L-Arginino)succinate; N6-(1,2-Dicarboxyethyl)-AMP; (S)-1-Pyrroline-5-carboxylate; N-Acetylaspartylglutamate; beta-Citryl-L-glutamate; N-Acetylaspartylglutamylglutamate

Related pathways
* Glycolysis / Gluconeogenesis; Citrate cycle (TCA cycle); Arginine biosynthesis; Purine metabolism; Pyrimidine metabolism; Glycine, serine and threonine metabolism; Arginine and proline metabolism; Histidine metabolism; beta-Alanine metabolism; Cyanoamino acid metabolism; D-Amino acid metabolism; Glutathione metabolism; Amino sugar and nucleotide sugar metabolism; Pyruvate metabolism; Glyoxylate and dicarboxylate metabolism; Butanoate metabolism; Nicotinate and nicotinamide metabolism; Pantothenate and CoA biosynthesis; Porphyrin metabolism; Nitrogen metabolism
